Organism: Coffea canephora
Source: MapMan bin assignment (PLAZA 5.0)

Genes assigned to this bin (1):
- Cc08_g14590

MapMan bin: Cell wall organisation > hemicellulose > xyloglucan > biosynthesis > galacturonosyltransferase (XUT1)
Identifier: 21.2.1.1.5
Parent bin: Cell wall organisation > hemicellulose > xyloglucan > biosynthesis
